UDP-N-acetyl-alpha-D-glucosamine biosynthesis in Ladona fulva

Class: Nucleotide-sugar biosynthesis. Proteins placed by automatic annotation (unreviewed entries).

Sub-pathway: N-acetyl-alpha-D-glucosamine 1-phosphate from alpha-D-glucosamine 6-phosphate (route I)
Step 1 of 2: glucosamine-phosphate N-acetyltransferase (EC 2.3.1.4). Genes: J437_LFUL002126 (A0A8K0JTS0)
  D-glucosamine 6-phosphate + acetyl-CoA = N-acetyl-D-glucosamine 6-phosphate + CoA + H(+) [RHEA:10292]

Sub-pathway: alpha-D-glucosamine 6-phosphate from D-fructose 6-phosphate
Step 1 of 1: glutamine--fructose-6-phosphate transaminase (isomerizing) (EC 2.6.1.16). Genes: J437_LFUL002889 (A0A8K0P9U3)
  D-fructose 6-phosphate + L-glutamine = D-glucosamine 6-phosphate + L-glutamate [RHEA:13237]
